# Terpenoid backbone biosynthesis - Oceaniferula spumae
KEGG pathway osu00900
Organism: Oceaniferula spumae (Prokaryotes > Bacteria > Verrucomicrobiota > Oceaniferula)
Derived from the reference map by orthology, which does not show that the pathway is active here.
Class: Metabolism > Metabolism of terpenoids and polyketides

Terpenoids, also known as isoprenoids, are a large class of natural products consisting of isoprene (C5) units. There are two biosynthetic pathways, the mevalonate pathway and the non-mevalonate pathway or the MEP/DOXP pathway, for the terpenoid building blocks: isopentenyl diphosphate (IPP) and dimethylallyl diphosphate (DMAPP). The action of prenyltransferases then generates higher-order building blocks: geranyl diphosphate (GPP), farsenyl diphosphate (FPP), and geranylgeranyl diphosphate (GGPP), which are the precursors of monoterpenoids (C10), sesquiterpenoids (C15), and diterpenoids (C20), respectively. Condensation of these building blocks gives rise to the precursors of sterols (C30) and carotenoids (C40). The MEP/DOXP pathway is absent in higher animals and fungi, but in green plants the MEP/DOXP and mevalonate pathways co-exist in separate cellular compartments. The MEP/DOXP pathway, operating in the plastids, is responsible for the formation of essential oil monoterpenes and linalyl acetate, some sesquiterpenes, diterpenes, and carotenoids and phytol. The mevalonate pathway, operating in the cytosol, gives rise to triterpenes, sterols, and most sesquiterpenes.

C5 isoprenoid biosynthesis, non-mevalonate pathway (module M00096, partly present):
Step 1: D-Glyceraldehyde 3-phosphate + Pyruvate <=> 1-Deoxy-D-xylulose 5-phosphate. Pyruvate + D-Glyceraldehyde 3-phosphate <=> 1-Deoxy-D-xylulose 5-phosphate + CO2 (R05636, EC 2.2.1.7). Catalysed by 1-deoxy-D-xylulose-5-phosphate synthase: dxs1 (NT6N_12600).
Step 2: 1-Deoxy-D-xylulose 5-phosphate => 2-C-Methyl-D-erythritol 4-phosphate. 2-C-Methyl-D-erythritol 4-phosphate + NADP+ <=> 1-Deoxy-D-xylulose 5-phosphate + NADPH + H+ (R05688, EC 1.1.1.267). Catalysed by 1-deoxy-D-xylulose-5-phosphate reductoisomerase: dxr (NT6N_38330).
Step 3: 2-C-Methyl-D-erythritol 4-phosphate => 4-(Cytidine 5'-diphospho)-2-C-methyl-D-erythritol. 2-C-Methyl-D-erythritol 4-phosphate + CTP <=> 4-(Cytidine 5'-diphospho)-2-C-methyl-D-erythritol + Diphosphate (R05633, EC 2.7.7.60). Catalysed by 2-C-methyl-D-erythritol 4-phosphate cytidylyltransferase: ispD (NT6N_03790).
Step 4: 4-(Cytidine 5'-diphospho)-2-C-methyl-D-erythritol => 2-Phospho-4-(cytidine 5'-diphospho)-2-C-methyl-D-erythritol. 4-(Cytidine 5'-diphospho)-2-C-methyl-D-erythritol + ATP <=> 2-Phospho-4-(cytidine 5'-diphospho)-2-C-methyl-D-erythritol + ADP (R05634, EC 2.7.1.148). Catalysed by 4-diphosphocytidyl-2-C-methyl-D-erythritol kinase: ispE (NT6N_00470).
Step 5: 2-Phospho-4-(cytidine 5'-diphospho)-2-C-methyl-D-erythritol => 2-C-Methyl-D-erythritol 2,4-cyclodiphosphate. 2-Phospho-4-(cytidine 5'-diphospho)-2-C-methyl-D-erythritol <=> 2-C-Methyl-D-erythritol 2,4-cyclodiphosphate + CMP (R05637, EC 4.6.1.12). Catalysed by 2-C-methyl-D-erythritol 2,4-cyclodiphosphate synthase: ispF (NT6N_27340).
Step 6: 2-C-Methyl-D-erythritol 2,4-cyclodiphosphate => 1-Hydroxy-2-methyl-2-butenyl 4-diphosphate. 2-C-Methyl-D-erythritol 2,4-cyclodiphosphate + 2 Reduced ferredoxin <=> 1-Hydroxy-2-methyl-2-butenyl 4-diphosphate + H2O + 2 Oxidized ferredoxin (R08689, EC 1.17.7.1). Catalysed by (E)-4-hydroxy-3-methylbut-2-enyl-diphosphate synthase: NT6N_31960. Alternatively: 1-Hydroxy-2-methyl-2-butenyl 4-diphosphate + H2O + Oxidized flavodoxin <=> 2-C-Methyl-D-erythritol 2,4-cyclodiphosphate + Reduced flavodoxin (R10859, EC 1.17.7.3). Catalysed by (E)-4-hydroxy-3-methylbut-2-enyl-diphosphate synthase: NT6N_31960.
Step 7: 1-Hydroxy-2-methyl-2-butenyl 4-diphosphate => Isopentenyl diphosphate. 1-Hydroxy-2-methyl-2-butenyl 4-diphosphate + 2 Reduced ferredoxin + 2 H+ <=> Isopentenyl diphosphate + 2 Oxidized ferredoxin + H2O (R05884, EC 1.17.7.4). Catalysed by 4-hydroxy-3-methylbut-2-en-1-yl diphosphate reductase: ispH (NT6N_39140).
Step 8: Isopentenyl diphosphate <=> Dimethylallyl diphosphate. Reaction R01123. No gene is listed for this step.

C10-C20 isoprenoid biosynthesis, bacteria (module M00364, partly present):
Step 1: Dimethylallyl diphosphate + Isopentenyl diphosphate => Geranyl diphosphate. Dimethylallyl diphosphate + Isopentenyl diphosphate <=> Diphosphate + Geranyl diphosphate (R01658, EC 2.5.1.1). Catalysed by geranylgeranyl diphosphate synthase, type II: NT6N_19780.
Step 2: Geranyl diphosphate + Isopentenyl diphosphate => trans,trans-Farnesyl diphosphate. Geranyl diphosphate + Isopentenyl diphosphate <=> Diphosphate + trans,trans-Farnesyl diphosphate (R02003, EC 2.5.1.10). Catalysed by geranylgeranyl diphosphate synthase, type II: NT6N_19780.
Step 3: trans,trans-Farnesyl diphosphate + Isopentenyl diphosphate => Geranylgeranyl diphosphate. trans,trans-Farnesyl diphosphate + Isopentenyl diphosphate <=> Diphosphate + Geranylgeranyl diphosphate (R02061, EC 2.5.1.29). Catalysed by geranylgeranyl diphosphate synthase, type II: NT6N_19780.

Further reactions:
  Acetyl-CoA <=> Acetoacetyl-CoA. 2 Acetyl-CoA <=> CoA + Acetoacetyl-CoA (R00238, EC 2.3.1.9). Catalysed by acetyl-CoA C-acetyltransferase: NT6N_06820.
  1-Hydroxy-2-methyl-2-butenyl 4-diphosphate => Dimethylallyl diphosphate. Dimethylallyl diphosphate + 2 Oxidized ferredoxin + H2O <=> 1-Hydroxy-2-methyl-2-butenyl 4-diphosphate + 2 Reduced ferredoxin + 2 H+ (R08210, EC 1.17.7.4). Catalysed by 4-hydroxy-3-methylbut-2-en-1-yl diphosphate reductase: ispH.
  trans,trans-Farnesyl diphosphate => di-trans,poly-cis-Undecaprenyl diphosphate. trans,trans-Farnesyl diphosphate + 8 Isopentenyl diphosphate <=> di-trans,poly-cis-Undecaprenyl diphosphate + 8 Diphosphate (R06447, EC 2.5.1.31). Catalysed by undecaprenyl diphosphate synthase: NT6N_22990.
  trans,trans-Farnesyl diphosphate => all-trans-Octaprenyl diphosphate. trans,trans-Farnesyl diphosphate + 5 Isopentenyl diphosphate <=> all-trans-Octaprenyl diphosphate + 5 Diphosphate (R09248, EC 2.5.1.90). Catalysed by octaprenyl-diphosphate synthase: ispB (NT6N_06230).
  S-Farnesyl protein => Protein C-terminal S-farnesyl-L-cysteine. S-Farnesyl protein + H2O <=> Protein C-terminal S-farnesyl-L-cysteine + Peptide (R09845, EC 3.4.24.84). Catalysed by STE24 endopeptidase: NT6N_01910.
